Organism: Cardamine hirsuta
Source: MapMan bin assignment (PLAZA 5.0)

Genes assigned to this bin (1):
- CARHR161200

MapMan bin: Cell wall organisation > sporopollenin > exine wall formation > primexine deposition factor (NPU)
Identifier: 21.8.3.3
Parent bin: Cell wall organisation > sporopollenin > exine wall formation
